AMP biosynthesis via salvage pathway in Chryseobacterium pennae

Class: Purine metabolism. Proteins placed by automatic annotation (unreviewed entries).

Sub-pathway: AMP from ADP
Step 1 of 1: adenylate kinase (EC 2.7.4.3). Genes: adk (DRF65_25490, A0A3D9C196)
  AMP + ATP = 2 ADP [RHEA:12973]

Sub-pathway: AMP from adenine
Step 1 of 1: adenine phosphoribosyltransferase (EC 2.4.2.7). Genes: apt (DRF65_01700, A0A3D9CEZ1)
  AMP + diphosphate = 5-phospho-alpha-D-ribose 1-diphosphate + adenine [RHEA:16609]
